# Retinol metabolism - Fopius arisanus
KEGG pathway fas00830
Organism: Fopius arisanus (Eukaryotes > Animals > Insects > Hymenoptera)
The steps and any description are KEGG's general ones. This genome's genes are matched to them by orthology.
Class: Metabolism > Metabolism of cofactors and vitamins

[Reactions]
  Retinoate => all-trans-Retinoyl-beta-glucuronide. Retinoate + UDP-glucuronate <=> all-trans-Retinoyl-beta-glucuronide + UDP (R02902, EC 2.4.1.17). Catalysed by glucuronosyltransferase: 105262832, 105263035, 105263036, 105263037, 105263958, 105265614, 105266547, 105270476, 105273853.
  11-cis-Retinol => 11-cis-Retinyl palmitate. Palmitoyl-CoA + 11-cis-Retinol <=> CoA + 11-cis-Retinyl palmitate (R08381, EC 2.3.1.76). Catalysed by diacylglycerol O-acyltransferase 1: mdy (105271257).
  9-cis-Retinol <=> 9-cis-Retinal. 9-cis-Retinol + NADP+ <=> 9-cis-Retinal + NADPH + H+ (R08383, EC 1.1.1.-). Catalysed by retinol dehydrogenase 12: 105263806.
  Retinol <=> Retinal. Retinol + NAD+ <=> Retinal + NADH + H+ (R02124, EC 1.1.1.1, 1.1.1.105). Catalysed by S-(hydroxymethyl)glutathione dehydrogenase / alcohol dehydrogenase: Fdh (105265758); all-trans-retinol dehydrogenase (NAD+): Ldsdh1 (105262919), 105265216, 105266664.
  Retinol => Retinyl ester. Acyl-CoA + Retinol <=> CoA + Retinyl ester (R02366, EC 2.3.1.76). Catalysed by diacylglycerol O-acyltransferase 1: mdy.
  Retinol <=> Retinyl palmitate. Palmitoyl-CoA + Retinol <=> CoA + Retinyl palmitate (R02367, EC 2.3.1.76). Catalysed by diacylglycerol O-acyltransferase 1: mdy.
  Retinol <=> Retinal. Retinol + NADP+ <=> Retinal + NADPH + H+ (R08379, EC 1.1.1.300). Catalysed by retinol dehydrogenase 12: 105263806.
